A KEGG organism pathway
Organism: Flagellimonas marinaquae (Prokaryotes > Bacteria > Bacteroidota > Flagellimonas)
Derived from the reference map by orthology, which does not show that the pathway is active here.

Reaction sequence 1
(1) D-Fructose 6-phosphate <=> D-Mannose 6-phosphate. D-Mannose 6-phosphate <=> D-Fructose 6-phosphate (R00772, EC 5.3.1.8). Catalysed by mannose-6-phosphate isomerase: LDL77_13520.
(2) D-Mannose 6-phosphate <=> D-Mannose 1-phosphate (R01818, EC 5.4.2.8). Catalysed by phosphomannomutase: glmM (LDL77_08485), glmM (LDL77_18660).
(3) D-Mannose 1-phosphate => GDP-mannose. GTP + D-Mannose 1-phosphate <=> Diphosphate + GDP-mannose (R00885, EC 2.7.7.13). Catalysed by mannose-1-phosphate guanylyltransferase: LDL77_05370.

Reaction sequence 2
(1) GDP-mannose => GDP-4-dehydro-6-deoxy-D-mannose. GDP-mannose <=> GDP-4-dehydro-6-deoxy-D-mannose + H2O (R00888, EC 4.2.1.47). Catalysed by GDPmannose 4,6-dehydratase: gmd (LDL77_09080).
(2) GDP-4-dehydro-6-deoxy-D-mannose => GDP-L-fucose. GDP-L-fucose + NADP+ <=> GDP-4-dehydro-6-deoxy-D-mannose + NADPH + H+ (R05692, EC 1.1.1.271). Catalysed by GDP-L-fucose synthase: LDL77_09090.

Further reactions
  D-Fructose => D-Fructose 6-phosphate. ATP + D-Fructose <=> ADP + D-Fructose 6-phosphate (R00760, EC 2.7.1.4). Catalysed by fructokinase: LDL77_07760.
  D-Fructose 6-phosphate => D-Fructose 1,6-bisphosphate. ATP + D-Fructose 6-phosphate <=> ADP + D-Fructose 1,6-bisphosphate (R00756, EC 2.7.1.11). Catalysed by 6-phosphofructokinase 1: LDL77_01700, LDL77_11495, pfkA (LDL77_16940).
  D-Fructose 1,6-bisphosphate => D-Fructose 6-phosphate. D-Fructose 1,6-bisphosphate + H2O <=> D-Fructose 6-phosphate + Orthophosphate (R00762, EC 3.1.3.11). Catalysed by fructose-1,6-bisphosphatase I: fbp (LDL77_10590).
  D-Fructose 1,6-bisphosphate <=> D-Glyceraldehyde 3-phosphate. D-Fructose 1,6-bisphosphate <=> Glycerone phosphate + D-Glyceraldehyde 3-phosphate (R01068, EC 4.1.2.13). Catalysed by fructose-bisphosphate aldolase, class II: fbaA (LDL77_12805); fructose-bisphosphate aldolase, class I: LDL77_01665.
  D-Glyceraldehyde 3-phosphate <=> Glycerone phosphate (R01015, EC 5.3.1.1). Catalysed by triosephosphate isomerase (TIM): tpiA (LDL77_04010).
  D-Fructose 1-phosphate <=> Glycerone phosphate + D-Glyceraldehyde (R02568, EC 4.1.2.13). Catalysed by fructose-bisphosphate aldolase, class II: fbaA; fructose-bisphosphate aldolase, class I: LDL77_01665.
  alpha-D-Glucose <=> D-Fructose (R00878, EC 5.3.1.5). Catalysed by xylose isomerase: xylA (LDL77_01130).
  D-Allose 6-phosphate <=> D-Allulose 6-phosphate (R09030, EC 5.3.1.6). Catalysed by ribose 5-phosphate isomerase B: rpiB (LDL77_08860).
  D-Mannitol 1-phosphate <=> Mannitol. D-Mannitol 1-phosphate + H2O <=> Mannitol + Orthophosphate (R02167, EC 3.1.3.22). Catalysed by mannitol-1-/sugar-/sorbitol-6-/2-deoxyglucose-6-phosphatase: LDL77_05530.

Name of this pathway: Fructose and mannose metabolism - Flagellimonas marinaquae
KEGG pathway maqi00051
Class: Metabolism > Carbohydrate metabolism

Modules complete in this genome
  GDP-L-Fuc biosynthesis, GDP-Man => GDP-L-Fuc (M01016)
  GDP-Man biosynthesis, Fru-6P => GDP-Man (M01000)
